Organism: Borreliella burgdorferi B31, genome GCF_000008685.2 (Spirochaetota); 3 of 20 orthologous groups of one pathway present.

- GuaB, IMP dehydrogenase/GMP reductase (COG0516; EC 1.1.1.205): BB_RS05555 (WP_010890582.1, 404 aa)
- GuaA1, GMP synthase, glutamine amidotransferase domain (COG0518; EC 6.3.5.2): BB_RS05560 (WP_010890581.1, 511 aa)
- GuaA2, GMP synthase, PP-ATPase domain/subunit (COG0519; EC 6.3.5.2): BB_RS05560 (WP_010890581.1, 511 aa)
Not found in this genome: PurF (COG0034), PurD (COG0151), PurN (COG0299), PurT (COG0027), PurU (COG0788), PurL1 (COG0046), PurL2 (COG0047), PurS (COG1828), PurM (COG0150), PurK (COG0026), PurE (COG0041), PurC (COG0152), PurB (COG0015), PurH (COG0138), PurP (COG1759), PurO (COG3363), PurA (COG0104)

Pathway or system: Purine biosynthesis.
